Pathway: Amino sugar and nucleotide sugar metabolism - Mycolicibacter heraklionensis
KEGG pathway mher00520
Organism: Mycolicibacter heraklionensis (Prokaryotes > Bacteria > Actinomycetota > Mycolicibacter)
Derived from the reference map by orthology, which does not show that the pathway is active here.
Class: Metabolism > Glycan biosynthesis and metabolism

UDP-MurNAc biosynthesis, Fru-6P => UDP-MurNAc (module M00995, complete in this genome):
(1) D-Fructose 6-phosphate => D-Glucosamine 6-phosphate. L-Glutamine + D-Fructose 6-phosphate <=> L-Glutamate + D-Glucosamine 6-phosphate (R00768, EC 2.6.1.16). Catalysed by glutamine---fructose-6-phosphate transaminase (isomerizing): glmS (K3U94_18345).
(2) D-Glucosamine 6-phosphate <=> alpha-D-Glucosamine 1-phosphate. alpha-D-Glucosamine 1-phosphate <=> D-Glucosamine 6-phosphate (R02060, EC 5.4.2.10). Catalysed by phosphoglucosamine mutase: glmM (K3U94_18420).
(3) alpha-D-Glucosamine 1-phosphate => N-Acetyl-alpha-D-glucosamine 1-phosphate. Acetyl-CoA + alpha-D-Glucosamine 1-phosphate <=> CoA + N-Acetyl-alpha-D-glucosamine 1-phosphate (R05332, EC 2.3.1.157). Catalysed by bifunctional UDP-N-acetylglucosamine pyrophosphorylase / glucosamine-1-phosphate N-acetyltransferase: glmU (K3U94_05365).
(4) N-Acetyl-alpha-D-glucosamine 1-phosphate => UDP-N-acetyl-alpha-D-glucosamine. UTP + N-Acetyl-alpha-D-glucosamine 1-phosphate <=> Diphosphate + UDP-N-acetyl-alpha-D-glucosamine (R00416, EC 2.7.7.23). Catalysed by bifunctional UDP-N-acetylglucosamine pyrophosphorylase / glucosamine-1-phosphate N-acetyltransferase: glmU.
(5) UDP-N-acetyl-alpha-D-glucosamine => UDP-N-acetyl-3-(1-carboxyvinyl)-D-glucosamine. Phosphoenolpyruvate + UDP-N-acetyl-alpha-D-glucosamine <=> UDP-N-acetyl-3-(1-carboxyvinyl)-D-glucosamine + Orthophosphate (R00660, EC 2.5.1.7). Catalysed by UDP-N-acetylglucosamine 1-carboxyvinyltransferase: murA (K3U94_07350).
(6) UDP-N-acetyl-3-(1-carboxyvinyl)-D-glucosamine => UDP-N-acetylmuramate. UDP-N-acetylmuramate + NAD+ <=> UDP-N-acetyl-3-(1-carboxyvinyl)-D-glucosamine + NADH + H+ (R03191, EC 1.3.1.98). Catalysed by UDP-N-acetylmuramate dehydrogenase: K3U94_02740. Alternatively: UDP-N-acetylmuramate + NADP+ <=> UDP-N-acetyl-3-(1-carboxyvinyl)-D-glucosamine + NADPH + H+ (R03192, EC 1.3.1.98). Catalysed by UDP-N-acetylmuramate dehydrogenase: K3U94_02740.

GDP-Man biosynthesis, Fru-6P => GDP-Man (module M01000, complete in this genome):
(1) D-Fructose 6-phosphate <=> D-Mannose 6-phosphate. D-Mannose 6-phosphate <=> D-Fructose 6-phosphate (R00772, EC 5.3.1.8). Catalysed by mannose-6-phosphate isomerase: manA (K3U94_17005).
(2) D-Mannose 6-phosphate <=> D-Mannose 1-phosphate (R01818, EC 5.4.2.8). Catalysed by phosphomannomutase: K3U94_17015, K3U94_17660.
(3) D-Mannose 1-phosphate <=> GDP-mannose. GTP + D-Mannose 1-phosphate <=> Diphosphate + GDP-mannose (R00885, EC 2.7.7.13). Catalysed by mannose-1-phosphate guanylyltransferase: K3U94_17065.

UDP-Gal biosynthesis, Gal => UDP-Gal (module M00554, complete in this genome):
(1) alpha-D-Galactose => alpha-D-Galactose 1-phosphate. ATP + alpha-D-Galactose <=> ADP + alpha-D-Galactose 1-phosphate (R01092, EC 2.7.1.6). Catalysed by galactokinase: K3U94_03330.
(2) alpha-D-Galactose 1-phosphate <=> UDP-alpha-D-galactose. UDP-glucose + alpha-D-Galactose 1-phosphate <=> D-Glucose 1-phosphate + UDP-alpha-D-galactose (R00955, EC 2.7.7.12). Catalysed by UDPglucose--hexose-1-phosphate uridylyltransferase: galT (K3U94_03325).

UDP-Galf biosynthesis, UDP-Glc => UDP-Galf (module M01004, complete in this genome):
(1) UDP-glucose <=> UDP-alpha-D-galactose (R00291, EC 5.1.3.2). Catalysed by UDP-glucose 4-epimerase: K3U94_21395, K3U94_02880.
(2) UDP-alpha-D-galactose <=> UDP-alpha-D-galactofuranose (R00505, EC 5.4.99.9). Catalysed by UDP-galactopyranose mutase: glf (K3U94_22520).

UDP-Glc biosynthesis, Glc => UDP-Glc (module M00549, partly present):
(1) alpha-D-Glucose => alpha-D-Glucose 6-phosphate. ATP + alpha-D-Glucose <=> ADP + alpha-D-Glucose 6-phosphate (R01786, EC 2.7.1.2). Catalysed by glucokinase: K3U94_03770. Alternatively: Polyphosphate + alpha-D-Glucose <=> Polyphosphate + alpha-D-Glucose 6-phosphate (R02189, EC 2.7.1.63). Catalysed by polyphosphate glucokinase: K3U94_13835.
(2) alpha-D-Glucose 6-phosphate <=> D-Glucose 1-phosphate. Reaction R00959. No gene is listed for this step.
(3) D-Glucose 1-phosphate <=> UDP-glucose. UTP + D-Glucose 1-phosphate <=> Diphosphate + UDP-glucose (R00289, EC 2.7.7.9). Catalysed by UTP--glucose-1-phosphate uridylyltransferase: K3U94_05150.

Further reactions:
N-Acetyl-D-glucosamine 6-phosphate => D-Glucosamine 6-phosphate. N-Acetyl-D-glucosamine 6-phosphate + H2O <=> D-Glucosamine 6-phosphate + Acetate (R02059, EC 3.5.1.25). Catalysed by N-acetylglucosamine-6-phosphate deacetylase: nagA (K3U94_17775).
Chitobiose => N-Acetyl-D-glucosamine. Chitobiose + H2O <=> 2 N-Acetyl-D-glucosamine (R00022, EC 3.2.1.52). Catalysed by beta-N-acetylhexosaminidase: K3U94_01250.
alpha-D-Glucose 6-phosphate <=> beta-D-Fructose 6-phosphate (R02740, EC 5.3.1.9). Catalysed by glucose-6-phosphate isomerase: pgi (K3U94_04875).
alpha-D-Glucose 6-phosphate <=> D-Fructose 6-phosphate (R13199, EC 5.3.1.9). Catalysed by glucose-6-phosphate isomerase: pgi.
D-Glucose 1-phosphate <=> ADP-glucose. ATP + D-Glucose 1-phosphate <=> Diphosphate + ADP-glucose (R00948, EC 2.7.7.27). Catalysed by glucose-1-phosphate adenylyltransferase: glgC (K3U94_06580).
UDP-L-arabinose <=> UDP-L-arabinofuranose (R09009, EC 5.4.99.9). Catalysed by UDP-galactopyranose mutase: glf.

Modules complete in this genome:
UDP-Gal biosynthesis, Gal => UDP-Gal (M00554)
UDP-GlcNAc biosynthesis, prokaryotes, Fru-6P => UDP-GlcNAc (M00909)
UDP-MurNAc biosynthesis, Fru-6P => UDP-MurNAc (M00995)
UDP-Galf biosynthesis, UDP-Glc => UDP-Galf (M01004)
GDP-Man biosynthesis, Fru-6P => GDP-Man (M01000)
